Organism: Zoogloea oleivorans. Proteins placed by automatic annotation (unreviewed entries).

Sub-pathway: glutathione from L-cysteine and L-glutamate
Step 2 of 2: glutathione synthase (EC 6.3.2.3). Genes: gshB (ETQ85_19640, A0A6C2CLT5)
  gamma-L-glutamyl-L-cysteine + glycine + ATP = glutathione + ADP + phosphate + H(+) [RHEA:13557]

Pathway: glutathione biosynthesis (sulfur metabolism) in Zoogloea oleivorans.
